Glycine, serine, alanine, and threonine metabolism in Photobacterium kishitanii ATCC BAA 1194
Subsystem of EMBL GEMs Photobacterium kishitanii ATCC BAA 1194, a genome-scale metabolic model of Photobacterium kishitanii ATCC BAA 1194. It holds 3 reactions and 4 genes.
The model file names no subsystems; reactions are grouped by the subsystem or pathway that their identifiers have in BiGG, VMH, KEGG or MetaCyc, so a group may be only a fragment of its pathway.

reaction | equation | compartment | EC | gene rule | PMID
Glycine C acetyltransferase  irreversible | L-2-Amino-3-oxobutanoate + CoA -> Acetyl-CoA + Glycine | cytosol | 2.3.1.37 | PPBDW_RS09080 [WP_036794973_1] | -
L-allo-Threonine Aldolase | L-Allo-threonine -> Acetaldehyde + Glycine | cytosol | 4.1.2.5 | WP_045042694.1 or WP_080888799.1 or WP_080888825.1 | -
Threonine aldolase | L-Threonine -> Acetaldehyde + Glycine | cytosol | 4.1.2.5 | WP_045042694.1 or WP_080888799.1 or WP_080888825.1 | -

Genes: PPBDW_RS09080, WP_045042694.1, WP_080888799.1, WP_080888825.1